A KEGG organism pathway
Organism: Mesitornis unicolor (brown roatelo) (Eukaryotes > Animals > Birds > other Neoaves)
The steps and any description are KEGG's general ones. This genome's genes are matched to them by orthology.

## Interactions and regulation (reference wiring, genes placed by orthology)
- RAN binds XPO1.
- AFF4 binds CDK9, CCNT2, ELL/104544840 [ELL] and MLLT1.
- CDK9 phosphorylates NELFA/NELFB/NELFCD and SUPT4H1.

## Genes
- CXCR4 (104537674): C-X-C chemokine receptor type 4 [K04189]
- CD4 (104543498): T-cell surface glycoprotein CD4 [K06454]
- 104541935: LOW QUALITY PROTEIN: microtubule-associated protein 1A-like [K10429]
- 104543341: fasciculation and elongation protein zeta-1-like [K25663]
- BICD1 (104545590): protein bicaudal D homolog 1 [K18739]
- BICD2 (104545976): protein bicaudal D homolog 2 [K18739]
- SAMHD1 (104535928): deoxynucleoside triphosphate triphosphohydrolase SAMHD1 [K22544; EC 3.1.5.-]
- PIN1 (104541764): peptidyl-prolyl cis-trans isomerase NIMA-interacting 1 [K09578; EC 5.2.1.8]
- SMARCB1 (104534953): SWI/SNF-related matrix-associated actin-dependent regulator of chromatin subfamily B member 1 [K11648]
- 104545800: peptidyl-prolyl cis-trans isomerase A [K03767; EC 5.2.1.8]
- CPSF6 (104534854): cleavage and polyadenylation specificity factor subunit 6 [K14398]
- 104539625: LOW QUALITY PROTEIN: interferon-induced GTP-binding protein Mx-like [K14754]
- RANBP2 (104535839): E3 SUMO-protein ligase RanBP2 [K12172; EC 2.3.2.-]
- 104533503: nuclear pore complex protein Nup153-like [K14296]
- CREBBP (104541933): CREB-binding protein [K04498; EC 2.3.1.48]
- EP300 (104543391): LOW QUALITY PROTEIN: histone acetyltransferase p300 [K04498; EC 2.3.1.48]
- KAT2A (104546172): histone acetyltransferase KAT2A [K06062; EC 2.3.1.48]
- KAT2B (104546874): histone acetyltransferase KAT2B [K06062; EC 2.3.1.48]
- CDK9 (104536297): cyclin-dependent kinase 9 isoform X1 [K02211; EC 2.7.11.22, 2.7.11.23]
- CCNT2 (104539138): cyclin-T2 [K15188]
- AFF4 (104541500): AF4/FMR2 family member 4 [K15185]
- 104544840: RNA polymerase II elongation factor ELL2-like [K15183]
- ELL (104533246): RNA polymerase II elongation factor ELL [K15183]
- MLLT1 (104543734): protein ENL [K15187]
- NELFA (104538870): negative elongation factor A [K15179]
- NELFB (104539678): negative elongation factor B [K15180]
- NELFCD (104539134): LOW QUALITY PROTEIN: negative elongation factor C/D [K15181]
- SUPT4H1 (104540537): transcription elongation factor SPT4 [K15171]
- XPO1 (104544596): exportin-1 [K14290]
- RAN (104537207): GTP-binding nuclear protein Ran [K07936]
- SERINC3 (104534151): serine incorporator 3 [K25661]
- 104537031: LOW QUALITY PROTEIN: serine incorporator 5-like [K25655]
- TSG101 (104534319): tumor susceptibility gene 101 protein [K12183]
- CHMP6 (104542327): charged multivesicular body protein 6 [K12195]
- CHMP4B (104534918): charged multivesicular body protein 4b [K12194]
- 104537296: LOW QUALITY PROTEIN: programmed cell death 6-interacting protein-like [K12200]
- 104536003: vacuolar protein sorting-associated protein 4A [K12196]
- VPS4B (104545725): vacuolar protein sorting-associated protein 4B [K12196]

The pathway described above: Viral life cycle - HIV-1 - Mesitornis unicolor (brown roatelo)
KEGG pathway mui03250
Class: Genetic Information Processing > Information processing in viruses
